Pathway: Phenylalanine, tyrosine and tryptophan biosynthesis - Pantoea agglomerans C410P1
KEGG pathway pagc00400
Organism: Pantoea agglomerans C410P1 (Prokaryotes > Bacteria > Enterobacteria > Pantoea)
Genes are placed on KEGG's reference pathway by orthology. The organism may not use every step.
Class: Metabolism > Amino acid metabolism

Shikimate pathway, phosphoenolpyruvate + erythrose-4P => chorismate (module M00022, complete in this genome):
Step 1: Phosphoenolpyruvate + D-Erythrose 4-phosphate => 2-Dehydro-3-deoxy-D-arabino-heptonate 7-phosphate. Phosphoenolpyruvate + D-Erythrose 4-phosphate + H2O <=> 2-Dehydro-3-deoxy-D-arabino-heptonate 7-phosphate + Orthophosphate (R01826, EC 2.5.1.54). Catalysed by 3-deoxy-7-phosphoheptulonate synthase: BEE12_02590, BEE12_12660, BEE12_15405.
Step 2: 2-Dehydro-3-deoxy-D-arabino-heptonate 7-phosphate => 3-Dehydroquinate. 2-Dehydro-3-deoxy-D-arabino-heptonate 7-phosphate <=> 3-Dehydroquinate + Orthophosphate (R03083, EC 4.2.3.4). Catalysed by 3-dehydroquinate synthase: BEE12_05155.
Step 3: 3-Dehydroquinate <=> 3-Dehydroshikimate. 3-Dehydroquinate <=> 3-Dehydroshikimate + H2O (R03084, EC 4.2.1.10). Catalysed by 3-dehydroquinate dehydratase II: BEE12_04630.
Step 4: 3-Dehydroshikimate <=> Shikimate. Shikimate + NADP+ <=> 3-Dehydroshikimate + NADPH + H+ (R02413, EC 1.1.1.25). Catalysed by shikimate dehydrogenase: BEE12_04730.
Step 5: Shikimate => Shikimate 3-phosphate. ATP + Shikimate <=> ADP + Shikimate 3-phosphate (R02412, EC 2.7.1.71). Catalysed by shikimate kinase: BEE12_05160, BEE12_11285.
Step 6: Shikimate 3-phosphate <=> 5-O-(1-Carboxyvinyl)-3-phosphoshikimate. Phosphoenolpyruvate + Shikimate 3-phosphate <=> Orthophosphate + 5-O-(1-Carboxyvinyl)-3-phosphoshikimate (R03460, EC 2.5.1.19). Catalysed by 3-phosphoshikimate 1-carboxyvinyltransferase: BEE12_13450.
Step 7: 5-O-(1-Carboxyvinyl)-3-phosphoshikimate => Chorismate. 5-O-(1-Carboxyvinyl)-3-phosphoshikimate <=> Chorismate + Orthophosphate (R01714, EC 4.2.3.5). Catalysed by chorismate synthase: BEE12_01335.

Tryptophan biosynthesis, chorismate => tryptophan (module M00023, complete in this genome):
Step 1: Chorismate => Anthranilate. Chorismate + Ammonia <=> Anthranilate + Pyruvate + H2O (R00985, EC 4.1.3.27). Catalysed by anthranilate synthase component I: BEE12_17460; anthranilate synthase component II: BEE12_17465. Alternatively: Chorismate + L-Glutamine <=> Anthranilate + Pyruvate + L-Glutamate (R00986, EC 4.1.3.27). Catalysed by anthranilate synthase component I: BEE12_17460; anthranilate synthase component II: BEE12_17465.
Step 2: Anthranilate <=> N-(5-Phospho-D-ribosyl)anthranilate. N-(5-Phospho-D-ribosyl)anthranilate + Diphosphate <=> Anthranilate + 5-Phospho-alpha-D-ribose 1-diphosphate (R01073, EC 2.4.2.18). Catalysed by anthranilate phosphoribosyltransferase: BEE12_17470.
Step 3: N-(5-Phospho-D-ribosyl)anthranilate <=> 1-(2-Carboxyphenylamino)-1-deoxy-D-ribulose 5-phosphate (R03509, EC 5.3.1.24). Catalysed by indole-3-glycerol phosphate synthase / phosphoribosylanthranilate isomerase: BEE12_17475.
Step 4: 1-(2-Carboxyphenylamino)-1-deoxy-D-ribulose 5-phosphate <=> Indoleglycerol phosphate. 1-(2-Carboxyphenylamino)-1-deoxy-D-ribulose 5-phosphate <=> Indoleglycerol phosphate + CO2 + H2O (R03508, EC 4.1.1.48). Catalysed by indole-3-glycerol phosphate synthase / phosphoribosylanthranilate isomerase: BEE12_17475.
Step 5: Indoleglycerol phosphate <=> L-Tryptophan. L-Serine + Indoleglycerol phosphate <=> L-Tryptophan + D-Glyceraldehyde 3-phosphate + H2O (R02722, EC 4.2.1.20). Catalysed by tryptophan synthase alpha chain: BEE12_17485; tryptophan synthase beta chain: BEE12_17480.

Phenylalanine biosynthesis, chorismate => phenylpyruvate => phenylalanine (module M00024, complete in this genome):
Step 1: Chorismate <=> Prephenate (R01715, EC 5.4.99.5). Catalysed by chorismate mutase: BEE12_23250; chorismate mutase / prephenate dehydratase: BEE12_02580; chorismate mutase / prephenate dehydrogenase: tyrA (BEE12_02585).
Step 2: Prephenate => Phenylpyruvate. Prephenate <=> Phenylpyruvate + H2O + CO2 (R01373, EC 4.2.1.51, 4.2.1.91). Catalysed by cyclohexadienyl dehydratase: BEE12_03810; chorismate mutase / prephenate dehydratase: BEE12_02580.
Step 3: Phenylpyruvate <=> L-Phenylalanine. L-Phenylalanine + 2-Oxoglutarate <=> Phenylpyruvate + L-Glutamate (R00694, EC 2.6.1.1, 2.6.1.57, 2.6.1.9). Catalysed by aspartate aminotransferase: BEE12_13545; histidinol-phosphate aminotransferase: BEE12_00370; aromatic-amino-acid transaminase: BEE12_08140.

Tyrosine biosynthesis, chorismate => HPP => tyrosine (module M00025, complete in this genome):
Step 1: Chorismate <=> Prephenate. Reaction R01715 (BEE12_23250, BEE12_02580, tyrA), as in step 1 of module M00024.
Step 2: Prephenate <=> 3-(4-Hydroxyphenyl)pyruvate. Prephenate + NAD+ <=> 3-(4-Hydroxyphenyl)pyruvate + CO2 + NADH + H+ (R01728, EC 1.3.1.12). Catalysed by chorismate mutase / prephenate dehydrogenase: tyrA.
Step 3: 3-(4-Hydroxyphenyl)pyruvate <=> L-Tyrosine. L-Tyrosine + 2-Oxoglutarate <=> 3-(4-Hydroxyphenyl)pyruvate + L-Glutamate (R00734, EC 2.6.1.1, 2.6.1.57, 2.6.1.9). Catalysed by aspartate aminotransferase: BEE12_13545; histidinol-phosphate aminotransferase: BEE12_00370; aromatic-amino-acid transaminase: BEE12_08140.

Further reactions:
Prephenate => L-Arogenate. Oxaloacetate + L-Arogenate <=> L-Aspartate + Prephenate (R01731, EC 2.6.1.57). Catalysed by aromatic-amino-acid transaminase: BEE12_08140.
L-Arogenate => L-Phenylalanine. L-Arogenate <=> L-Phenylalanine + H2O + CO2 (R00691, EC 4.2.1.51, 4.2.1.91). Catalysed by cyclohexadienyl dehydratase: BEE12_03810; chorismate mutase / prephenate dehydratase: BEE12_02580.
3-Dehydroshikimate => 3,4-Dihydroxybenzoate. 3-Dehydroshikimate <=> 3,4-Dihydroxybenzoate + H2O (R01627, EC 4.2.1.118). Catalysed by 3-dehydroshikimate dehydratase: BEE12_22265.
Shikimate <=> 3-Dehydroshikimate. Shikimate + PQQ <=> 3-Dehydroshikimate + PQQH2 (R02415, EC 1.1.5.8). Catalysed by quinate dehydrogenase (quinone): BEE12_02005.
Indoleglycerol phosphate <=> Indole. Indoleglycerol phosphate <=> Indole + D-Glyceraldehyde 3-phosphate (R02340, EC 4.2.1.20). Catalysed by tryptophan synthase alpha chain: BEE12_17485; tryptophan synthase beta chain: BEE12_17480.
Indole => L-Tryptophan. L-Serine + Indole <=> L-Tryptophan + H2O (R00674, EC 4.2.1.20). Catalysed by tryptophan synthase alpha chain: BEE12_17485; tryptophan synthase beta chain: BEE12_17480.
Quinate <=> 3-Dehydroquinate. Quinate + PQQ <=> PQQH2 + 3-Dehydroquinate (R01873, EC 1.1.5.8). Catalysed by quinate dehydrogenase (quinone): BEE12_02005.

Modules complete in this genome:
Shikimate pathway, phosphoenolpyruvate + erythrose-4P => chorismate (M00022)
Tryptophan biosynthesis, chorismate => tryptophan (M00023)
Phenylalanine biosynthesis, chorismate => phenylpyruvate => phenylalanine (M00024)
Tyrosine biosynthesis, chorismate => HPP => tyrosine (M00025)
